De Novo Triacylglycerol Biosynthesis (SMP0071338, PW072354)

Organism: Bos taurus
Category: Metabolite Pathway / Metabolic
Propagated by homology from SMP0015896

Steps:
1. Dihydroxyacetone phosphate + Hydrogen Ion + NADH => NAD + Glycerol 3-phosphate; enzyme: Glycerol-3-phosphate dehydrogenase [NAD(+)], cytoplasmic (GPD1); in Cytosol
2. long-chain fatty acyl-CoA + Glycerol 3-phosphate => 1-acyl-sn-glycerol 3-phosphate + Coenzyme A; enzyme: Dihydroxyacetone phosphate acyltransferase (GNPAT); EC 2.3.1.15; in Mitochondrial Outer Membrane
3. Transport: 1-acyl-sn-glycerol 3-phosphate [Mitochondrial Outer Membrane] <=> 1-acyl-sn-glycerol 3-phosphate [Endoplasmic Reticulum Membrane]; spontaneous
4. 1-acyl-sn-glycerol 3-phosphate + long-chain fatty acyl-CoA => 1,2-diacyl-sn-glycerol 3-phosphate + Coenzyme A; enzyme: 1-acyl-sn-glycerol-3-phosphate acyltransferase alpha (AGPAT1); EC 2.3.1.51; in Endoplasmic Reticulum Membrane
5. Water + 1,2-diacyl-sn-glycerol 3-phosphate => Phosphate + 1,2-diacyl-sn-glycerol; enzyme: Lipin 1 (LPIN1); EC 3.1.3.4; in Endoplasmic Reticulum Membrane
6. long-chain fatty acyl-CoA + 1,2-diacyl-sn-glycerol => triglyceride + Coenzyme A; enzyme: Diacylglycerol O-acyltransferase 1 (DGAT1); EC 2.3.1.20; in Endoplasmic Reticulum Membrane

Linked pathways:
Glycolysis via Dihydroxyacetone phosphate

Proteins:
Glycerol-3-phosphate dehydrogenase [NAD(+)], cytoplasmic (GPD1, Q5EA88); Dihydroxyacetone phosphate acyltransferase (GNPAT, A4IF87); Lipin 1 (LPIN1, E1BPE8); Diacylglycerol O-acyltransferase 1 (DGAT1, Q8MK44); 1-acyl-sn-glycerol-3-phosphate acyltransferase alpha (AGPAT1, Q95JH2)

Metabolites:
1,2-diacyl-sn-glycerol; 1,2-diacyl-sn-glycerol 3-phosphate; 1-acyl-sn-glycerol 3-phosphate; Coenzyme A; Dihydroxyacetone phosphate; Glycerol 3-phosphate; Hydrogen Ion; NAD; NADH; Phosphate; Water; long-chain fatty acyl-CoA; triglyceride

Summary:
A triglyceride (TG, triacylglycerol, TAG, or triacylglyceride) is an ester derived from glycerol and three fatty acids. De novo biosynthesis of triglycerides is also known as the phosphatidic acid pathway, and it is mainly associated with the liver and adipose tissue. All membrane-localized enzymes are coloured dark green in the image. First, dihydroxyacetone phosphate (or glycerone phosphate) from glycolysis is used by the cytosolic enzyme glycerol-3-phosphate dehydrogenase [NAD(+)] to synthesize sn-glycerol 3-phosphate. Second, the mitochondrial outer membrane enzyme glycerol-3-phosphate acyltransferase esterifies an acyl-group to the sn-1 position of sn-glycerol 3-phosphate to form 1-acyl-sn-glycerol 3-phosphate (lysophosphatidic acid or LPA). The next three steps are localized to the endoplasmic reticulum membrane. The enzyme 1-acyl-sn-glycerol-3-phosphate acyltransferase converts LPA into phosphatidic acid (1,2-diacyl-sn-glycerol 3-phosphate) by esterifying an acyl-group to the sn-2 position of the glycerol backbone. Next, magnesium-dependent phosphatidate phosphatase catalyzes the conversion of phosphatidic acid into diacylglycerol. Last, the enzyme diacylglycerol O-acyltransferase synthesizes triacylglycerol from diacylglycerol and a fatty acyl-CoA.

References:
PMID 8944226, PMID 16305752, PMID 19393038, PMID 11827942, PMID 12077321, PMID 11860120